L-threonine degradation via oxydo-reductase pathway in Shewanella oneidensis MR-1

Class: Amino-acid degradation. Proteins placed by automatic annotation (unreviewed entries).

Sub-pathway: glycine from L-threonine
Step 2 of 2: glycine C-acetyltransferase (EC 2.3.1.29). Genes: kbl (SO_4674, Q8E8J0)
  glycine + acetyl-CoA = (2S)-2-amino-3-oxobutanoate + CoA [RHEA:20736]
